Protein export - Pectobacterium wasabiae
KEGG pathway pws03060
Organism: Pectobacterium wasabiae (Prokaryotes > Bacteria > Enterobacteria > Pectobacterium)
Projected from a reference pathway through KEGG orthologs, so not all of it need apply to this organism.
Class: Genetic Information Processing > Folding, sorting and degradation

The protein export is the active transport of proteins from the cytoplasm to the exterior of the cell, or to the periplasmic compartment in Gram-negative bacteria. The sec dependent pathway is the general protein export system that transports newly synthesized proteins into or across the cell membrane. The translocation channel is formed from a conserved trimeric membrane protein complex, called the Sec61/SecY complex. The twin-arginine translocation (Tat) pathway is another protein transport system that transports folded proteins in bacteria, archaea, and chloroplasts. Many Tat systems comprise three functionally different membrane proteins, TatA, TatB, and TatC, but TatA and TatE seem to have overlapping functions, with TatA having by far the more important role.

Genes:
A7983_05030: preprotein translocase subunit SecY [K03076]
A7983_06445: preprotein translocase subunit SecE [K03073]
A7983_11510: preprotein translocase subunit SecG [K03075]
A7983_14245: protein-export membrane protein SecD [K03072]
A7983_14250: protein-export membrane protein SecF [K03074]
A7983_14240: preprotein translocase subunit YajC [K03210]
A7983_07450: membrane protein insertase YidC [K03217]
A7983_03875: preprotein translocase subunit SecA [K03070; EC 7.4.2.8]
A7983_08745: protein-export chaperone SecB [K03071]
A7983_03880: SecA regulator SecM [K13301]
A7983_13010: signal recognition particle protein [K03106; EC 3.6.5.4]
ffs (A7983_14465): signal recognition particle sRNA small type [K01983]
A7983_06970: signal recognition particle-docking protein FtsY [K03110]
A7983_09190: preprotein translocase subunit TatA [K03116]
A7983_09195: twin arginine-targeting protein translocase TatB [K03117]
A7983_09200: twin arginine-targeting protein translocase TatC [K03118]
A7983_14925: preprotein translocase subunit TatA [K03425]
A7983_02240: S26 family signal peptidase [K03100; EC 3.4.21.89]
A7983_04300: signal peptidase II [K03101; EC 3.4.23.36]
